A KEGG organism pathway
Organism: Flavobacterium okayamense (Prokaryotes > Bacteria > Bacteroidota > Flavobacterium)
Derived from the reference map by orthology, which does not show that the pathway is active here.
Only part of this genome's gene assignments is listed here.

Genes:
leuB (KK2020170_11780): isocitrate dehydrogenase [K00031; EC 1.1.1.42]
icd (KK2020170_16250): isocitrate dehydrogenase, NADP-dependent [K00031; EC 1.1.1.42]
mvaK (KK2020170_04140): mevalonate kinase [K00869; EC 2.7.1.36]
mvaB (KK2020170_16990): hydroxymethylglutaryl-CoA lyase [K01640; EC 4.1.3.4]
fadD (KK2020170_21620): long-chain-fatty-acid---CoA ligase [K01897; EC 6.2.1.3]
sodA (KK2020170_05520): superoxide dismutase, Fe-Mn family [K04564; EC 1.15.1.1]

Name of this pathway: Peroxisome - Flavobacterium okayamense
KEGG pathway fok04146
Class: Cellular Processes > Transport and catabolism

Peroxisomes are essential organelles that play a key role in redox signalling and lipid homeostasis. They contribute to many crucial metabolic processes such as fatty acid oxidation, biosynthesis of ether lipids and free radical detoxification. The biogenesis of peroxisomes starts with the early peroxins PEX3, PEX16 and PEX19 and proceeds via several steps. The import of membrane proteins into peroxisomes needs PEX19 for recognition, targeting and insertion via docking at PEX3. Matrix proteins in the cytosol are recognized by peroxisomal targeting signals (PTS) and transported to the docking complex at the peroxisomal membrane. Peroxisomes' deficiencies lead to severe and often fatal inherited peroxisomal disorders (PD). PDs are usually classified in two groups. The first group is disorders of peroxisome biogenesis which include Zellweger syndrome, and the second group is single peroxisomal enzyme deficiencies.
